EMBL GEMs cyanobacterium PCC 7702: Tyrosine metabolism
Organism: cyanobacterium PCC 7702
7 reactions and 4 genes.
The model file names no subsystems; reactions are grouped by the subsystem or pathway that their identifiers have in BiGG, VMH, KEGG or MetaCyc, so a group may be only a fragment of its pathway.

- 3-(4-Hydroxyphenyl)pyruvate + O2 => CO2 + Homogentisate in the cytosol. 4 Hydroxyphenylpyruvateoxygen oxidoreductase (EC 1.13.11.27), encoded by WP_017319527.1.
- O2 + Homogentisate => H+ + 4 Maleylacetoacetate in the cytosol. Homogentisateoxygen 1 2 oxidoreductase  decyclizing (EC 1.13.11.5), no gene assigned.
- 4 Maleylacetoacetate => 4 Fumarylacetoacetate in the cytosol. Maleylacetoacetate isomerase (EC 5.2.1.2), encoded by WP_017322214.1.
- H2O + 4 Fumarylacetoacetate => Acetoacetate + Fumarate + H+ in the cytosol. Fumarylacetoacetase (EC 3.7.1.2), encoded by WP_017323689.1.
- H2O + NAD+ + 2-Hydroxy-5-carboxymethylmuconate-Semialdehyde => 2 H+ + NADH + 5-Carboxymethyl-2-hydroxymuconate in the cytosol. 4 carboxy 2 hydroxymuconate 6 semialdehyde dehydrogenase (EC 1.2.1.60), no gene assigned.
- 5-Carboxymethyl-2-hydroxymuconate => 5-Carboxy-2-oxohept-3-enedioate in the cytosol. 5 carboxymethyl 2 hydroxymuconate delta isomerase (EC 5.3.3.10), no gene assigned.
- 2-Hydroxyhepta-2-4-dienedioate <=> 2-Oxohept-3-ene-1,7-dioate in the cytosol. 2-hydroxyhepta-2,4-diene-1,7-dioate isomerase, encoded by WP_017319659.1.